A KEGG organism pathway
Organism: Chroicocephalus ridibundus (black-headed gull) (Eukaryotes > Animals > Birds > other Neoaves)
Derived from the reference map by orthology, which does not show that the pathway is active here.
Only part of this genome's gene assignments is listed here.

## Reactions
- OPC8-CoA => trans-2-Enoyl-OPC8-CoA. OPC8-CoA + FAD <=> trans-2-Enoyl-OPC8-CoA + FADH2 (R07888, EC 1.3.3.6). Catalysed by acyl-CoA oxidase: ACOX3 (134515924), ACOX1 (134523351).
- 3-Oxo-OPC8-CoA => OPC6-CoA. OPC6-CoA + Acetyl-CoA <=> CoA + 3-Oxo-OPC8-CoA (R07891, EC 2.3.1.16). Catalysed by acetyl-CoA acyltransferase 1: ACAA1 (134511017).
- OPC6-CoA => trans-2-Enoyl-OPC6-CoA. OPC6-CoA + FAD <=> trans-2-Enoyl-OPC6-CoA + FADH2 (R07892, EC 1.3.3.6). Catalysed by acyl-CoA oxidase: ACOX3, ACOX1.
- 3-Oxo-OPC6-CoA => OPC4-CoA. OPC4-CoA + Acetyl-CoA <=> CoA + 3-Oxo-OPC6-CoA (R07895, EC 2.3.1.16). Catalysed by acetyl-CoA acyltransferase 1: ACAA1.
- OPC4-CoA => trans-2-Enoyl-OPC4-CoA. OPC4-CoA + FAD <=> trans-2-Enoyl-OPC4-CoA + FADH2 (R07896, EC 1.3.3.6). Catalysed by acyl-CoA oxidase: ACOX3, ACOX1.
- 3-Oxo-OPC4-CoA => (+)-7-Isojasmonic acid CoA. (+)-7-Isojasmonic acid CoA + Acetyl-CoA <=> CoA + 3-Oxo-OPC4-CoA (R07899, EC 2.3.1.16). Catalysed by acetyl-CoA acyltransferase 1: ACAA1.
- (9Z,12Z,15Z)-Octadecatrienoic acid => Stearidonic acid. (9Z,12Z,15Z)-Octadecatrienoic acid + Reduced acceptor + Oxygen <=> Stearidonic acid + Acceptor + 2 H2O (R07861, EC 1.14.19.-). Catalysed by acyl-CoA 6-desaturase (Delta-6 desaturase): 134515566.
- Phosphatidylcholine => (9Z,12Z,15Z)-Octadecatrienoic acid. Phosphatidylcholine + H2O <=> 1-Acyl-sn-glycero-3-phosphocholine + (9Z,12Z,15Z)-Octadecatrienoic acid (R07859, EC 3.1.1.4). Catalysed by secretory phospholipase A2: 134520075, 134524265; phospholipase B1, membrane-associated: PLB1 (134512851); cytosolic phospholipase A2: 134514209, 134514353, PLA2G4F (134515124); calcium-independent phospholipase A2: PLA2G6 (134509830).

Name of this pathway: alpha-Linolenic acid metabolism - Chroicocephalus ridibundus (black-headed gull)
KEGG pathway crid00592
Class: Metabolism > Lipid metabolism
